Organism: Oidiodendron maius Zn. Proteins placed by automatic annotation (unreviewed entries).

Sub-pathway: NAD(+) from nicotinamide D-ribonucleotide
Step 1 of 1: nicotinamide-nucleotide adenylyltransferase (EC 2.7.7.1). Genes: OIDMADRAFT_185097 (A0A0C3GPX5)
  beta-nicotinamide D-ribonucleotide + ATP + H(+) = diphosphate + NAD(+) [RHEA:21360]

Sub-pathway: nicotinate D-ribonucleotide from nicotinate
Step 1 of 1: nicotinate phosphoribosyltransferase (EC 6.3.4.21). Genes: OIDMADRAFT_176960 (A0A0C3CZW0)
  5-phospho-alpha-D-ribose 1-diphosphate + nicotinate + ATP + H2O = nicotinate beta-D-ribonucleotide + ADP + phosphate + diphosphate [RHEA:36163]

Sub-pathway: quinolinate from L-kynurenine
Step 1 of 3: kynurenine 3-monooxygenase (EC 1.14.13.9). Genes: BNA4 (OIDMADRAFT_169330, A0A0C3CEY1)
  L-kynurenine + NADPH + O2 + H(+) = 3-hydroxy-L-kynurenine + NADP(+) + H2O [RHEA:20545]
Step 2 of 3: kynureninase (EC 3.7.1.3). Genes: BNA5 (OIDMADRAFT_156151, A0A0C3D5X4)
  3-hydroxy-L-kynurenine + H2O = 3-hydroxyanthranilate + L-alanine + H(+) [RHEA:25143]
  L-kynurenine + H2O = anthranilate + L-alanine + H(+) [RHEA:16813]
Step 3 of 3: 3-hydroxyanthranilate 3,4-dioxygenase (EC 1.13.11.6). Genes: BNA1 (OIDMADRAFT_118672, A0A0C3DPK5)
  3-hydroxyanthranilate + O2 = (2Z,4Z)-2-amino-3-carboxymuconate 6-semialdehyde [RHEA:17953]

Sub-pathway: nicotinate D-ribonucleotide from quinolinate
Step 1 of 1: nicotinate-nucleotide diphosphorylase (carboxylating) (EC 2.4.2.19). Genes: OIDMADRAFT_136610 (A0A0C3CWU2), OIDMADRAFT_191264 (A0A0C3DXA3)
  nicotinate beta-D-ribonucleotide + CO2 + diphosphate = quinolinate + 5-phospho-alpha-D-ribose 1-diphosphate + 2 H(+) [RHEA:12733]

Sub-pathway: deamido-NAD(+) from nicotinate D-ribonucleotide
Step 1 of 1: nicotinate-nucleotide adenylyltransferase (EC 2.7.7.18); nicotinamide-nucleotide adenylyltransferase (EC 2.7.7.1). Genes: OIDMADRAFT_163537 (A0A0C3HFY1)
  nicotinate beta-D-ribonucleotide + ATP + H(+) = deamido-NAD(+) + diphosphate [RHEA:22860]
  beta-nicotinamide D-ribonucleotide + ATP + H(+) = diphosphate + NAD(+) [RHEA:21360]

Sub-pathway: NAD(+) from deamido-NAD(+) (L-Gln route)
Step 1 of 1: NAD(+) synthase (glutamine-hydrolyzing) (EC 6.3.5.1). Genes: OIDMADRAFT_143105 (A0A0C3CWZ6)
  deamido-NAD(+) + L-glutamine + ATP + H2O = L-glutamate + AMP + diphosphate + NAD(+) + H(+) [RHEA:24384]

Pathway: NAD(+) biosynthesis (cofactor biosynthesis) in Oidiodendron maius Zn.
